Organism: Herbiconiux ginsengi. Proteins placed by automatic annotation (unreviewed entries).

Sub-pathway: D-ribose 5-phosphate from beta-D-ribopyranose
Step 2 of 2: ribokinase (EC 2.7.1.15). Genes: rbsK (SAMN05216554_3598, A0A1H3SRL0)
  D-ribose + ATP = D-ribose 5-phosphate + ADP + H(+) [RHEA:13697]

Pathway: D-ribose degradation (carbohydrate metabolism) in Herbiconiux ginsengi.
